EMBL GEMs Aeromicrobium marinum DSM 15272: Tyrosine, Tryptophan, and Phenylalanine Metabolism
Organism: Aeromicrobium marinum DSM 15272
19 reactions and 16 genes.
The model file names no subsystems; reactions are grouped by the subsystem or pathway that their identifiers have in BiGG, VMH, KEGG or MetaCyc, so a group may be only a fragment of its pathway.

1. Anthranilate phosphoribosyltransferase, EC 2.4.2.18
   Anthranilate + 5-Phospho-alpha-D-ribose 1-diphosphate → Diphosphate + N-(5-Phospho-D-ribosyl)anthranilate  (cytosol)
   Genes: WP_007078107.1

2. Phosphoribosylanthranilate isomerase (irreversible), EC 5.3.1.24
   N-(5-Phospho-D-ribosyl)anthranilate → 1-(2-Carboxyphenylamino)-1-deoxy-D-ribulose 5-phosphate  (cytosol)
   Genes: WP_007078048.1

3. Indole-3-glycerol-phosphate synthase, EC 4.1.1.48
   1-(2-Carboxyphenylamino)-1-deoxy-D-ribulose 5-phosphate + H+ → C'-(3-Indolyl)-glycerol 3-phosphate + CO2 + H2O  (cytosol)
   Genes: WP_007078035.1

4. Tryptophan synthase (indoleglycerol phosphate), EC 4.2.1.20
   C'-(3-Indolyl)-glycerol 3-phosphate + L-Serine → Glyceraldehyde 3-phosphate + H2O + L-Tryptophan  (cytosol)
   Genes: WP_007078033.1 and WP_007078034.1

5. Tryptophan synthase (indoleglycerol phosphate), EC 4.2.1.20
   C'-(3-Indolyl)-glycerol 3-phosphate → Glyceraldehyde 3-phosphate + Indole  (cytosol)
   Genes: WP_007078033.1 and WP_007078034.1

6. Tryptophan synthase (indole), EC 4.2.1.20
   Indole + L-Serine → H2O + L-Tryptophan  (cytosol)
   Genes: WP_007078033.1 and WP_007078034.1

7. 3-deoxy-D-arabino-heptulosonate 7-phosphate synthetase, EC 2.5.1.54
   D-Erythrose 4-phosphate + H2O + Phosphoenolpyruvate → 2-Dehydro-3-deoxy-D-arabino-heptonate 7-phosphate + Phosphate  (cytosol)
   Genes: WP_007078092.1

8. 3-dehydroquinate synthase, EC 4.2.3.4
   2-Dehydro-3-deoxy-D-arabino-heptonate 7-phosphate → 3-Dehydroquinate + Phosphate  (cytosol)
   Genes: WP_007077623.1

9. 3-dehydroquinate dehydratase, irreversible, EC 4.2.1.10
   3-Dehydroquinate → 3-Dehydroshikimate + H2O  (cytosol)
   Genes: WP_007079492.1

10. Shikimate dehydrogenase, EC 1.1.1.282
   3-Dehydroshikimate + H+ + NADPH ⇌ NADP+ + Shikimate  (cytosol)
   Genes: WP_040320120.1

11. Shikimate kinase, EC 2.7.1.71
   ATP + Shikimate → ADP + H+ + Shikimate 5-phosphate  (cytosol)
   Genes: WP_007077622.1

12. 3-phosphoshikimate 1-carboxyvinyltransferase, EC 2.5.1.19
   Phosphoenolpyruvate + Shikimate 5-phosphate ⇌ 5-O-(1-Carboxyvinyl)-3-phosphoshikimate + Phosphate  (cytosol)
   Genes: WP_007077265.1 or WP_007077691.1

13. Chorismate synthase, EC 4.2.3.5
   5-O-(1-Carboxyvinyl)-3-phosphoshikimate → Chorismate + Phosphate  (cytosol)
   Genes: WP_007077621.1

14. Chorismate mutase, EC 5.4.99.5
   Chorismate → Prephenate  (cytosol)
   Genes: WP_007079461.1

15. Prephenate dehydrogenase, EC 1.3.1.12
   NAD+ + Prephenate → 3-(4-Hydroxyphenyl)pyruvate + CO2 + NADH  (cytosol)
   Genes: WP_007077691.1 or WP_007079461.1

16. Tyrosine transaminase, EC 2.6.1.1, 2.6.1.5, 2.6.1.57
   2-Oxoglutarate + L-Tyrosine ⇌ 3-(4-Hydroxyphenyl)pyruvate + L-Glutamate  (cytosol)
   Genes: WP_007077412.1

17. Phenylalanine transaminase, EC 2.6.1.9
   2-Oxoglutarate + L-Phenylalanine ⇌ L-Glutamate + Phenylpyruvate  (cytosol)
   Genes: WP_007077412.1

18. Indolepyruvate ferredoxin oxidoreductase (phenylpyvurate)
   CoA + Phenylpyruvate + Ferredoxin (oxidized form 4:2) ⇌ CO2 + H+ + Phenylacetyl-CoA + Ferredoxin (reduced form 4:2)  (cytosol)

19. Prephenate dehydratase, EC 4.2.1.91
   H+ + Prephenate → CO2 + H2O + Phenylpyruvate  (cytosol)
   Genes: WP_007078499.1

Genes: WP_007078107.1, WP_007079461.1, WP_007077621.1, WP_007078092.1, WP_007077623.1, WP_007079492.1, WP_007078035.1, WP_007077412.1, WP_007077691.1, WP_007078499.1, WP_007078048.1, WP_007077265.1, WP_040320120.1, WP_007077622.1, WP_007078033.1, WP_007078034.1